Glycerophospholipid metabolism in Halorubrum salipaludis

Class: Membrane lipid metabolism. Proteins placed by automatic annotation (unreviewed entries).

Member: geranylgeranylglycerol-phosphate geranylgeranyltransferase (EC 2.5.1.42). Genes: CK500_10075 (A0A2A2FEQ2)
  sn-3-O-(geranylgeranyl)glycerol 1-phosphate + (2E,6E,10E)-geranylgeranyl diphosphate = 2,3-bis-O-(geranylgeranyl)-sn-glycerol 1-phosphate + diphosphate [RHEA:18109]
Member: sn-glycerol-1-phosphate dehydrogenase (EC 1.1.1.261). Genes: egsA (CK500_06270, A0A2A2FH83)
  sn-glycerol 1-phosphate + NAD(+) = dihydroxyacetone phosphate + NADH + H(+) [RHEA:21412]
  sn-glycerol 1-phosphate + NADP(+) = dihydroxyacetone phosphate + NADPH + H(+) [RHEA:21416]
Member: CDP-2,3-bis-(O-geranylgeranyl)-sn-glycerol synthase (EC 2.7.7.67). Genes: carS (CK500_01095, A0A2A2FL62)
  2,3-bis-O-(geranylgeranyl)-sn-glycerol 1-phosphate + CTP + H(+) = CDP-2,3-bis-O-(geranylgeranyl)-sn-glycerol + diphosphate [RHEA:25690]
